beta-Lactam resistance - Drechmeria coniospora
KEGG pathway dcon01501
Organism: Drechmeria coniospora (Eukaryotes > Fungi > Ascomycetes > Sordariomycetes)
Projected from a reference pathway through KEGG orthologs, so not all of it need apply to this organism.
Class: Human Diseases > Drug resistance: antimicrobial

Genes:
- DCS_06912 (63719555): (RefSeq) glycoside hydrolase family 3 [K01207; EC 3.2.1.52]
